Ribosome 50S subunit in Anaeropeptidivorans aminofermentans M39

Genome GCF_940670685.1 (Clostridia); 31 of 33 orthologous groups present.

- RplA, Ribosomal protein L1 (COG0081): NBX03_RS01315 (WP_250228978.1, 231 aa)
- RplB, Ribosomal protein L2 (COG0090): NBX03_RS13400 (WP_250228278.1, 276 aa)
- RplC, Ribosomal protein L3 (COG0087): NBX03_RS13415 (WP_250228281.1, 209 aa)
- RplD, Ribosomal protein L4 (COG0088): NBX03_RS13410 (WP_250228280.1, 207 aa)
- RplE, Ribosomal protein L5 (COG0094): NBX03_RS13355 (WP_250228269.1, 179 aa)
- RplF, Ribosomal protein L6P/L9E (COG0097): NBX03_RS13340 (WP_250228266.1, 180 aa)
- RplI, Ribosomal protein L9 (COG0359): NBX03_RS04840 (WP_250229621.1, 149 aa)
- RplJ, Ribosomal protein L10 (COG0244): NBX03_RS01320 (WP_250228979.1, 170 aa)
- RplK, Ribosomal protein L11 (COG0080): NBX03_RS01310 (WP_250228977.1, 141 aa)
- RplL, Ribosomal protein L7/L12 (COG0222): NBX03_RS01325 (WP_250228980.1, 126 aa)
- RplM, Ribosomal protein L13 (COG0102): NBX03_RS09785 (WP_250227596.1, 145 aa)
- RplN, Ribosomal protein L14 (COG0093): NBX03_RS13365 (WP_250228271.1, 122 aa)
- RplO, Ribosomal protein L15 (COG0200): NBX03_RS13320 (WP_250228263.1, 146 aa)
- RplP, Ribosomal protein L16/L10AE (COG0197): NBX03_RS13380 (WP_250228274.1, 146 aa)
- RplQ, Ribosomal protein L17 (COG0203): NBX03_RS13265 (WP_250228251.1, 178 aa)
- RplR, Ribosomal protein L18 (COG0256): NBX03_RS13335 (WP_250228265.1, 122 aa), NBX03_RS15700 (WP_250228706.1, 435 aa)
- RplS, Ribosomal protein L19 (COG0335): NBX03_RS09420 (WP_250227528.1, 119 aa)
- RplT, Ribosomal protein L20 (COG0292): NBX03_RS14875 (WP_250228556.1, 118 aa)
- RplU, Ribosomal protein L21 (COG0261): NBX03_RS07300 (WP_250230088.1, 103 aa)
- RplV, Ribosomal protein L22 (COG0091): NBX03_RS13390 (WP_250228276.1, 129 aa)
- RplW, Ribosomal protein L23 (COG0089): NBX03_RS13405 (WP_250228279.1, 99 aa)
- RplX, Ribosomal protein L24 (COG0198): NBX03_RS13360 (WP_250228270.1, 110 aa)
- RpmA, Ribosomal protein L27 (COG0211): NBX03_RS07310 (WP_250230090.1, 94 aa)
- RpmC, Ribosomal protein L29 (COG0255): NBX03_RS13375 (WP_250228273.1, 70 aa)
- RpmD, Ribosomal protein L30/L7E (COG1841): NBX03_RS13325 (WP_250228264.1, 60 aa)
- RpmE, Ribosomal protein L31 (COG0254): NBX03_RS05060 (WP_250229665.1, 66 aa)
- RpmF, Ribosomal protein L32 (COG0333): NBX03_RS07610 (WP_250230148.1, 60 aa)
- RpmG, Ribosomal protein L33 (COG0267): NBX03_RS01295 (WP_250228974.1, 49 aa)
- RpmH, Ribosomal protein L34 (COG0230): NBX03_RS15835 (WP_250228727.1, 44 aa)
- RpmI, Ribosomal protein L35 (COG0291): NBX03_RS14880 (WP_250228557.1, 67 aa)
- RpmJ, Ribosomal protein L36 (COG0257): NBX03_RS13290 (WP_089853954.1, 37 aa)
Not found in this genome: RplY (COG1825), RpmB (COG0227)
